A KEGG organism pathway
Organism: Roseovarius mucosus (Prokaryotes > Bacteria > Alphaproteobacteria > Roseovarius)
Projected from a reference pathway through KEGG orthologs, so not all of it need apply to this organism.
Only part of this genome's gene assignments is listed here.

Reaction sequence 1
1. Uracil <=> 5,6-Dihydrouracil. 5,6-Dihydrouracil + NAD+ <=> Uracil + NADH + H+ (R00977, EC 1.3.1.1). Catalysed by dihydropyrimidine dehydrogenase (NAD+) subunit PreT: preT (ROSMUCSMR3_02670); dihydropyrimidine dehydrogenase (NAD+) subunit PreA: preA (ROSMUCSMR3_02671).
2. 5,6-Dihydrouracil <=> 3-Ureidopropionate. 5,6-Dihydrouracil + H2O <=> 3-Ureidopropionate (R02269, EC 3.5.2.2). Catalysed by dihydropyrimidinase: dht (ROSMUCSMR3_01489).
3. 3-Ureidopropionate => beta-Alanine. 3-Ureidopropionate + H2O <=> beta-Alanine + CO2 + Ammonia (R00905, EC 3.5.1.6). Catalysed by beta-ureidopropionase / N-carbamoyl-L-amino-acid hydrolase: amaB (ROSMUCSMR3_01488).
4. New starting compound: Thymine <=> (R)-5,6-Dihydrothymine. (R)-5,6-Dihydrothymine + NAD+ <=> Thymine + NADH + H+ (R11026, EC 1.3.1.1). Catalysed by dihydropyrimidine dehydrogenase (NAD+) subunit PreT: preT; dihydropyrimidine dehydrogenase (NAD+) subunit PreA: preA.
5. (R)-5,6-Dihydrothymine <=> (R)-3-Ureidoisobutyrate. (R)-5,6-Dihydrothymine + H2O <=> (R)-3-Ureidoisobutyrate (R03055, EC 3.5.2.2). Catalysed by dihydropyrimidinase: dht.
6. (R)-3-Ureidoisobutyrate => (R)-3-Amino-2-methylpropanoate. (R)-3-Ureidoisobutyrate + H2O <=> (R)-3-Amino-2-methylpropanoate + CO2 + Ammonia (R04666, EC 3.5.1.6). Catalysed by beta-ureidopropionase / N-carbamoyl-L-amino-acid hydrolase: amaB.

Reaction sequence 2
1. UMP <=> UDP. ATP + UMP <=> ADP + UDP (R00158, EC 2.7.4.22). Catalysed by uridylate kinase: pyrH (ROSMUCSMR3_00971).
2. UDP <=> UTP. ATP + UDP <=> ADP + UTP (R00156, EC 2.7.4.6). Catalysed by nucleoside-diphosphate kinase: ndk (ROSMUCSMR3_03451).
3. UTP => CTP. ATP + UTP + Ammonia <=> ADP + Orthophosphate + CTP (R00571, EC 6.3.4.2). Catalysed by CTP synthase: pyrG (ROSMUCSMR3_00203). Alternatively: ATP + UTP + L-Glutamine + H2O <=> ADP + Orthophosphate + CTP + L-Glutamate (R00573, EC 6.3.4.2). Catalysed by CTP synthase: pyrG.
4. CTP <=> CDP. ATP + CDP <=> ADP + CTP (R00570, EC 2.7.4.6). Catalysed by nucleoside-diphosphate kinase: ndk.

Reaction sequence 3 (genes listed for only part of it)
1. L-Glutamine => Carbamoyl phosphate. 2 ATP + L-Glutamine + HCO3- + H2O <=> 2 ADP + Orthophosphate + L-Glutamate + Carbamoyl phosphate (R00575, EC 6.3.5.5). Catalysed by carbamoyl-phosphate synthase large subunit: carB (ROSMUCSMR3_02790); carbamoyl-phosphate synthase small subunit: carA (ROSMUCSMR3_03384).
2. Carbamoyl phosphate => N-Carbamoyl-L-aspartate. Carbamoyl phosphate + L-Aspartate <=> Orthophosphate + N-Carbamoyl-L-aspartate (R01397, EC 2.1.3.2). Catalysed by aspartate carbamoyltransferase catalytic subunit: pyrB (ROSMUCSMR3_02740).
3. N-Carbamoyl-L-aspartate <=> (S)-Dihydroorotate. Reaction R01993.
4. (S)-Dihydroorotate <=> Orotate. (S)-Dihydroorotate + Quinone <=> Orotate + Hydroquinone (R01868, EC 1.3.5.2). Catalysed by dihydroorotate dehydrogenase: pyrD (ROSMUCSMR3_02468).
5. Orotate + 5-Phospho-alpha-D-ribose 1-diphosphate <=> Orotidine 5'-phosphate. Orotidine 5'-phosphate + Diphosphate <=> Orotate + 5-Phospho-alpha-D-ribose 1-diphosphate (R01870, EC 2.4.2.10). Catalysed by orotate phosphoribosyltransferase: pyrE (ROSMUCSMR3_03963).
6. Orotidine 5'-phosphate => UMP. Orotidine 5'-phosphate <=> UMP + CO2 (R00965, EC 4.1.1.23). Catalysed by orotidine-5'-phosphate decarboxylase: pyrF (ROSMUCSMR3_02232).

Reaction sequence 4 (genes listed for only part of it)
1. UDP => dUDP. Reaction R02018.
2. dUDP <=> dUTP. ATP + dUDP <=> ADP + dUTP (R02331, EC 2.7.4.6). Catalysed by nucleoside-diphosphate kinase: ndk.
3. dUTP => dUMP. dUTP + H2O <=> dUMP + Diphosphate (R02100, EC 3.6.1.23). Catalysed by dUTP diphosphatase: dut (ROSMUCSMR3_01240).
4. dUMP => dTMP. 5,10-Methylenetetrahydrofolate + dUMP + NADPH + H+ <=> Tetrahydrofolate + dTMP + NADP+ (R06613, EC 2.1.1.148). Catalysed by thymidylate synthase (FAD): thyX (ROSMUCSMR3_00565).
5. dTMP => dTDP. ATP + dTMP <=> ADP + dTDP (R02094, EC 2.7.4.9). Catalysed by dTMP kinase: tmk (ROSMUCSMR3_03418).
6. dTDP <=> dTTP. ATP + dTDP <=> ADP + dTTP (R02093, EC 2.7.4.6). Catalysed by nucleoside-diphosphate kinase: ndk.

Further reactions
- Uracil => UMP. UMP + Diphosphate <=> Uracil + 5-Phospho-alpha-D-ribose 1-diphosphate (R00966, EC 2.4.2.9). Catalysed by uracil phosphoribosyltransferase: upp (ROSMUCSMR3_03808).
- UMP => Uridine. UMP + H2O <=> Uridine + Orthophosphate (R00963, EC 3.1.3.5). Catalysed by 5'/3'-nucleotidase: surE (ROSMUCSMR3_00168).
- dUMP => dUDP. ATP + dUMP <=> ADP + dUDP (R02098, EC 2.7.4.9). Catalysed by dTMP kinase: tmk.
- dUMP => Deoxyuridine. dUMP + H2O <=> Deoxyuridine + Orthophosphate (R02102, EC 3.1.3.5). Catalysed by 5'/3'-nucleotidase: surE.
- Deoxyuridine <=> Uracil. Deoxyuridine + Orthophosphate <=> Uracil + 2-Deoxy-D-ribose 1-phosphate (R02484, EC 2.4.2.4). Catalysed by thymidine phosphorylase: deoA (ROSMUCSMR3_04186).
- dTMP => Thymidine. dTMP + H2O <=> Thymidine + Orthophosphate (R01569, EC 3.1.3.5). Catalysed by 5'/3'-nucleotidase: surE.
- Thymidine <=> Thymine + 2-Deoxy-D-ribose 1-phosphate. Thymidine + Orthophosphate <=> Thymine + 2-Deoxy-D-ribose 1-phosphate (R01570, EC 2.4.2.4). Catalysed by thymidine phosphorylase: deoA.
- dTTP => dTMP. dTTP + H2O <=> dTMP + Diphosphate (R11323, EC 3.6.1.9). Catalysed by nucleoside triphosphate diphosphatase: mazG (ROSMUCSMR3_00685).
- UTP => UMP. UTP + H2O <=> UMP + Diphosphate (R00662, EC 3.6.1.9). Catalysed by nucleoside triphosphate diphosphatase: mazG.
- CTP => CMP. CTP + H2O <=> CMP + Diphosphate (R00515, EC 3.6.1.9). Catalysed by nucleoside triphosphate diphosphatase: mazG.
- CMP => Cytidine. CMP + H2O <=> Cytidine + Orthophosphate (R00511, EC 3.1.3.5). Catalysed by 5'/3'-nucleotidase: surE.
- CMP <=> CDP. ATP + CMP <=> ADP + CDP (R00512, EC 2.7.4.25). Catalysed by CMP/dCMP kinase: cmk (ROSMUCSMR3_02466).
- dCDP <=> dCTP. ATP + dCDP <=> ADP + dCTP (R02326, EC 2.7.4.6). Catalysed by nucleoside-diphosphate kinase: ndk.
- dCMP => Deoxycytidine. dCMP + H2O <=> Deoxycytidine + Orthophosphate (R01664, EC 3.1.3.5). Catalysed by 5'/3'-nucleotidase: surE.
- dCMP <=> dCDP. ATP + dCMP <=> ADP + dCDP (R01665, EC 2.7.4.25). Catalysed by CMP/dCMP kinase: cmk.
- 2'-Deoxy-5-hydroxymethylcytidine-5'-diphosphate => 2'-Deoxy-5-hydroxymethylcytidine-5'-triphosphate. 2'-Deoxy-5-hydroxymethylcytidine-5'-diphosphate + ATP <=> 2'-Deoxy-5-hydroxymethylcytidine-5'-triphosphate + ADP (R00139, EC 2.7.4.6). Catalysed by nucleoside-diphosphate kinase: ndk.
- 2',3'-Cyclic UMP => 3'-UMP. 2',3'-Cyclic UMP + H2O <=> 3'-UMP (R03538, EC 3.1.4.16). Catalysed by 2',3'-cyclic-nucleotide 2'-phosphodiesterase / 3'-nucleotidase: cpdB (ROSMUCSMR3_01516).
- 3'-UMP => Uridine. 3'-UMP + H2O <=> Uridine + Orthophosphate (R01877, EC 3.1.3.6). Catalysed by 2',3'-cyclic-nucleotide 2'-phosphodiesterase / 3'-nucleotidase: cpdB; 5'/3'-nucleotidase: surE.
- 2',3'-Cyclic CMP => 3'-CMP. 2',3'-Cyclic CMP + H2O <=> 3'-CMP (R03929, EC 3.1.4.16). Catalysed by 2',3'-cyclic-nucleotide 2'-phosphodiesterase / 3'-nucleotidase: cpdB.
- 3'-CMP => Cytidine. 3'-CMP + H2O <=> Cytidine + Orthophosphate (R02370, EC 3.1.3.6). Catalysed by 2',3'-cyclic-nucleotide 2'-phosphodiesterase / 3'-nucleotidase: cpdB; 5'/3'-nucleotidase: surE.

Name of this pathway: Pyrimidine metabolism - Roseovarius mucosus
KEGG pathway rmm00240
Class: Metabolism > Nucleotide metabolism

Modules complete in this genome
- Pyrimidine degradation, uracil => beta-alanine, thymine => 3-aminoisobutanoate (M00046)
- Pyrimidine ribonucleotide biosynthesis, UMP => UDP/UTP,CDP/CTP (M00052)
